Organism: Cryobacterium serini. Proteins placed by automatic annotation (unreviewed entries).

Member: 3-hydroxyacyl-CoA dehydrogenase (EC 1.1.1.35). Genes: E3T51_06975 (A0A4R9BR35)
  a (3S)-3-hydroxyacyl-CoA + NAD(+) = a 3-oxoacyl-CoA + NADH + H(+) [RHEA:22432]

Pathway: fatty acid beta-oxidation (lipid metabolism) in Cryobacterium serini.
